# Other glycan degradation - Aquincola tertiaricarbonis
KEGG pathway ater00511
Organism: Aquincola tertiaricarbonis (Prokaryotes > Bacteria > Betaproteobacteria > Aquincola)
The steps and any description are KEGG's general ones. This genome's genes are matched to them by orthology.
Class: Metabolism > Glycan biosynthesis and metabolism

[Genes]
* MW290_21605: malectin domain-containing carbohydrate-binding protein [K01190; EC 3.2.1.23]
